A KEGG organism pathway
Organism: Ectopseudomonas composti ODT-54
The steps and any description are KEGG's general ones. This genome's genes are matched to them by orthology.
Only part of this genome's gene assignments is listed here.

## Reaction sequence 1 (genes listed for only part of it)
(1) D-Fructose 6-phosphate + D-Glyceraldehyde 3-phosphate <=> D-Erythrose 4-phosphate + D-Xylulose 5-phosphate (R01067, EC 2.2.1.1). Catalysed by transketolase: tkt (L0Y47_02390).
(2) D-Erythrose 4-phosphate + D-Fructose 6-phosphate <=> Sedoheptulose 7-phosphate + D-Glyceraldehyde 3-phosphate. Reaction R08575.
(3) Sedoheptulose 7-phosphate + D-Glyceraldehyde 3-phosphate <=> D-Ribose 5-phosphate + D-Xylulose 5-phosphate (R01641, EC 2.2.1.1). Catalysed by transketolase: tkt.
(4) D-Xylulose 5-phosphate <=> D-Ribulose 5-phosphate. Reaction R01529.
(5) D-Ribulose 5-phosphate <=> D-Ribose 5-phosphate. D-Ribose 5-phosphate <=> D-Ribulose 5-phosphate (R01056, EC 5.3.1.6). Catalysed by ribose 5-phosphate isomerase A: rpiA (L0Y47_23795).

## Further reactions
- 6-Phospho-D-gluconate => 2-Dehydro-3-deoxy-6-phospho-D-gluconate. 6-Phospho-D-gluconate <=> 2-Dehydro-3-deoxy-6-phospho-D-gluconate + H2O (R02036, EC 4.2.1.12). Catalysed by phosphogluconate dehydratase: edd (L0Y47_06970).

Name of this pathway: Pentose phosphate pathway - Ectopseudomonas composti ODT-54
KEGG pathway ecop00030
Class: Metabolism > Carbohydrate metabolism

## Modules complete in this genome
- Pentose phosphate pathway, non-oxidative phase, fructose-6P => ribose-5P (M00007)
